One subsystem of EMBL GEMs Sphingobium phenoxybenzoativorans SC 3, a genome-scale metabolic model of Sphingobium phenoxybenzoativorans SC 3: 124 reactions and 47 genes.
The model file names no subsystems; reactions are grouped by the subsystem or pathway that their identifiers have in BiGG, VMH, KEGG or MetaCyc, so a group may be only a fragment of its pathway.

- Acetoacetyl-ACP + H+ + NADPH <-> (3R)-3-Hydroxyacyl-[acyl-carrier protein] + NADP+ in the cytosol. 3-oxoacyl-[acyl-carrier-protein] reductase (n-C4:0) (EC 1.1.1.100), encoded by WP_070151393.1 or WP_070152440.1 or WP_070154132.1 or WP_070154154.1 or WP_070156828.1.
- (3R)-3-Hydroxyacyl-[acyl-carrier protein] -> But-2-enoyl-[acyl-carrier protein] + H2O in the cytosol. 3-hydroxyacyl-[acyl-carrier-protein] dehydratase (n-C4:0) (EC 4.2.1.58), encoded by WP_070157056.1.
- But-2-enoyl-[acyl-carrier protein] + H+ + NADH -> Butyryl-ACP (n-C4:0ACP) + NAD+ in the cytosol. Enoyl-[acyl-carrier-protein] reductase (NADH) (n-C4:0) (EC 2.3.1.-), encoded by WP_070153045.1 or WP_070154396.1.
- Butyryl-ACP (n-C4:0ACP) + H+ + Malonyl-[acyl-carrier protein] -> 3-Oxohexanoyl-[acyl-carrier protein] + Acyl carrier protein + CO2 in the cytosol. 3-oxoacyl-[acyl-carrier-protein] synthase (n-C6:0) (EC 2.3.1.86), encoded by WP_070151048.1 or WP_070156262.1.
- 3-Oxohexanoyl-[acyl-carrier protein] + H+ + NADPH <-> (R)-3-Hydroxyhexanoyl-[acyl-carrier protein] + NADP+ in the cytosol. 3-oxoacyl-[acyl-carrier-protein] reductase (n-C6:0) (EC 2.3.1.86), encoded by WP_070151393.1 or WP_070152440.1 or WP_070154132.1 or WP_070154154.1 or WP_070156828.1.
- (R)-3-Hydroxyhexanoyl-[acyl-carrier protein] -> H2O + Trans-Hex-2-enoyl-[acyl-carrier protein] in the cytosol. 3-hydroxyacyl-[acyl-carrier-protein] dehydratase (n-C6:0) (EC 4.2.1.59), encoded by WP_070157056.1.
- H+ + NADH + Trans-Hex-2-enoyl-[acyl-carrier protein] -> Hexanoyl-ACP (n-C6:0ACP) + NAD+ in the cytosol. Enoyl-[acyl-carrier-protein] reductase (NADH) (n-C6:0) (EC 2.3.1.-), encoded by WP_070153045.1 or WP_070154396.1.
- H+ + Hexanoyl-ACP (n-C6:0ACP) + Malonyl-[acyl-carrier protein] -> 3-Oxooctanoyl-[acyl-carrier protein] + Acyl carrier protein + CO2 in the cytosol. 3-oxoacyl-[acyl-carrier-protein] synthase (n-C8:0) (EC 2.3.1.86), encoded by WP_070151048.1 or WP_070156262.1.
- 3-Oxooctanoyl-[acyl-carrier protein] + H+ + NADPH <-> (R)-3-Hydroxyoctanoyl-[acyl-carrier protein] + NADP+ in the cytosol. 3-oxoacyl-[acyl-carrier-protein] reductase (n-C8:0) (EC 2.3.1.86), encoded by WP_070151393.1 or WP_070152440.1 or WP_070154132.1 or WP_070154154.1 or WP_070156828.1.
- (R)-3-Hydroxyoctanoyl-[acyl-carrier protein] -> H2O + Trans-Oct-2-enoyl-[acyl-carrier protein] in the cytosol. 3-hydroxyacyl-[acyl-carrier-protein] dehydratase (n-C8:0) (EC 4.2.1.59), encoded by WP_070157056.1.
- H+ + NADH + Trans-Oct-2-enoyl-[acyl-carrier protein] -> NAD+ + Octanoyl-ACP (n-C8:0ACP) in the cytosol. Enoyl-[acyl-carrier-protein] reductase (NADH) (n-C8:0) (EC 2.3.1.-), encoded by WP_070153045.1 or WP_070154396.1.
- H+ + Malonyl-[acyl-carrier protein] + Octanoyl-ACP (n-C8:0ACP) -> 3-Oxodecanoyl-[acyl-carrier protein] + Acyl carrier protein + CO2 in the cytosol. 3-oxoacyl-[acyl-carrier-protein] synthase (n-C10:0) (EC 2.3.1.86), encoded by WP_070151048.1 or WP_070156262.1.
- 3-Oxodecanoyl-[acyl-carrier protein] + H+ + NADPH <-> (R)-3-Hydroxydecanoyl-[acyl-carrier protein] + NADP+ in the cytosol. 3-oxoacyl-[acyl-carrier-protein] reductase (n-C10:0) (EC 2.3.1.86), encoded by WP_070151393.1 or WP_070152440.1 or WP_070154132.1 or WP_070154154.1 or WP_070156828.1.
- (R)-3-Hydroxydecanoyl-[acyl-carrier protein] -> H2O + Trans-Dec-2-enoyl-[acyl-carrier protein] in the cytosol. 3-hydroxyacyl-[acyl-carrier-protein] dehydratase (n-C10:0) (EC 4.2.1.59), encoded by WP_070157056.1.
- H+ + NADH + Trans-Dec-2-enoyl-[acyl-carrier protein] -> Decanoyl-ACP (n-C10:0ACP) + NAD+ in the cytosol. Enoyl-[acyl-carrier-protein] reductase (NADH) (n-C10:0) (EC 2.3.1.-), encoded by WP_070153045.1 or WP_070154396.1.
- Decanoyl-ACP (n-C10:0ACP) + H+ + Malonyl-[acyl-carrier protein] -> 3-Oxododecanoyl-[acyl-carrier protein] + Acyl carrier protein + CO2 in the cytosol. 3-oxoacyl-[acyl-carrier-protein] synthase (n-C12:0) (EC 2.3.1.86), encoded by WP_070151048.1 or WP_070156262.1.
- 3-Oxododecanoyl-[acyl-carrier protein] + H+ + NADPH <-> (R)-3-Hydroxydodecanoyl-[acyl-carrier protein] + NADP+ in the cytosol. 3-oxoacyl-[acyl-carrier-protein] reductase (n-C12:0) (EC 2.3.1.86), encoded by WP_070151393.1 or WP_070152440.1 or WP_070154132.1 or WP_070154154.1 or WP_070156828.1.
- (R)-3-Hydroxydodecanoyl-[acyl-carrier protein] -> H2O + Trans-Dodec-2-enoyl-[acyl-carrier protein] in the cytosol. 3-hydroxyacyl-[acyl-carrier-protein] dehydratase (n-C12:0) (EC 4.2.1.59), encoded by WP_070157056.1.
- H+ + NADH + Trans-Dodec-2-enoyl-[acyl-carrier protein] -> Dodecanoyl-ACP (n-C12:0ACP) + NAD+ in the cytosol. Enoyl-[acyl-carrier-protein] reductase (NADH) (n-C12:0) (EC 2.3.1.-), encoded by WP_070153045.1 or WP_070154396.1.
- Dodecanoyl-ACP (n-C12:0ACP) + H+ + Malonyl-[acyl-carrier protein] -> 3-Oxotetradecanoyl-[acyl-carrier protein] + Acyl carrier protein + CO2 in the cytosol. 3-oxoacyl-[acyl-carrier-protein] synthase (n-C14:0) (EC 2.3.1.86), encoded by WP_070151048.1 or WP_070156262.1.
- 3-Oxotetradecanoyl-[acyl-carrier protein] + H+ + NADPH <-> (R)-3-Hydroxytetradecanoyl-[acyl-carrier protein] + NADP+ in the cytosol. 3-oxoacyl-[acyl-carrier-protein] reductase (n-C14:0) (EC 2.3.1.86), encoded by WP_070151393.1 or WP_070152440.1 or WP_070154132.1 or WP_070154154.1 or WP_070156828.1.
- (R)-3-Hydroxytetradecanoyl-[acyl-carrier protein] -> H2O + Trans-Tetradec-2-enoyl-[acyl-carrier protein] in the cytosol. 3-hydroxyacyl-[acyl-carrier-protein] dehydratase (n-C14:0) (EC 4.2.1.59), encoded by WP_070157056.1.
- H+ + NADH + Trans-Tetradec-2-enoyl-[acyl-carrier protein] -> Myristoyl-ACP (n-C14:0ACP) + NAD+ in the cytosol. Enoyl-[acyl-carrier-protein] reductase (NADH) (n-C14:0) (EC 2.3.1.-), encoded by WP_070153045.1 or WP_070154396.1.
- H+ + Malonyl-[acyl-carrier protein] + Myristoyl-ACP (n-C14:0ACP) -> 3-Oxohexadecanoyl-[acyl-carrier protein] + Acyl carrier protein + CO2 in the cytosol. 3-oxoacyl-[acyl-carrier-protein] synthase (n-C16:0) (EC 2.3.1.86), encoded by WP_070151048.1 or WP_070156262.1.
- 3-Oxohexadecanoyl-[acyl-carrier protein] + H+ + NADPH <-> R-3-hydroxypalmitoyl-[acyl-carrier protein] + NADP+ in the cytosol. 3-oxoacyl-[acyl-carrier-protein] reductase (n-C16:0) (EC 2.3.1.86), encoded by WP_070151393.1 or WP_070152440.1 or WP_070154132.1 or WP_070154154.1 or WP_070156828.1.
- R-3-hydroxypalmitoyl-[acyl-carrier protein] -> H2O + Trans-Hexadec-2-enoyl-[acyl-carrier protein] in the cytosol. 3-hydroxyacyl-[acyl-carrier-protein] dehydratase (n-C16:0) (EC 4.2.1.59), encoded by WP_070157056.1.
- H+ + NADH + Trans-Hexadec-2-enoyl-[acyl-carrier protein] -> NAD+ + Palmitoyl-ACP (n-C16:0ACP) in the cytosol. Enoyl-[acyl-carrier-protein] reductase (NADH) (n-C16:0) (EC 1.3.1.9), encoded by WP_070153045.1 or WP_070154396.1.
- H+ + Malonyl-[acyl-carrier protein] + Palmitoyl-ACP (n-C16:0ACP) -> 3-Oxooctadecanoyl-[acyl-carrier protein] + Acyl carrier protein + CO2 in the cytosol. 3-oxoacyl-[acyl-carrier-protein] synthase (n-C18:0) (EC 2.3.1.41), encoded by WP_070151048.1 or WP_070156262.1.
- 3-Oxooctadecanoyl-[acyl-carrier protein] + H+ + NADPH <-> (R)-3-Hydroxyoctadecanoyl-[acyl-carrier protein] + NADP+ in the cytosol. 3-oxoacyl-[acyl-carrier-protein] reductase (n-C18:0) (EC 1.1.1.100), encoded by WP_070151393.1 or WP_070152440.1 or WP_070154132.1 or WP_070154154.1 or WP_070156828.1.
- (R)-3-Hydroxyoctadecanoyl-[acyl-carrier protein] -> H2O + Trans-octadec-2-enoyl-[acyl-carrier protein] in the cytosol. 3-hydroxyacyl-[acyl-carrier-protein] dehydratase (n-C18:0) (EC 4.2.1.61), encoded by WP_070157056.1.
- H+ + NADH + Trans-octadec-2-enoyl-[acyl-carrier protein] -> NAD+ + Octadecanoyl-ACP (n-C18:0ACP) in the cytosol. Enoyl-[acyl-carrier-protein] reductase (NADH) (n-C18:0) (EC 1.3.1.9), encoded by WP_070153045.1 or WP_070154396.1.
- H+ + NADPH + Trans-octadec-2-enoyl-[acyl-carrier protein] -> NADP+ + Octadecanoyl-ACP (n-C18:0ACP) in the cytosol. Enoyl-[acyl-carrier-protein] reductase (NADPH) (n-C18:0) (EC 1.3.1.10), encoded by WP_070153045.1.
- Acyl carrier protein + ATP + Tetradecanoate (n-C14:0) -> AMP + Myristoyl-ACP (n-C14:0ACP) + Diphosphate in the cytosol. Acyl-[acyl-carrier-protein] synthetase (n-C14:0) (EC 6.2.1.20), encoded by WP_070157702.1.
- Acyl carrier protein + ATP + Tetradecenoate (n-C14:1) -> AMP + Diphosphate + Cis-tetradec-7-enoyl-[acyl-carrier protein] (n-C14:1) in the cytosol. Acyl-[acyl-carrier-protein] synthetase  (n-C14:1) (EC 6.2.1.20), encoded by WP_070157702.1.
- H+ + Malonyl-[acyl-carrier protein] + Cis-tetradec-7-enoyl-[acyl-carrier protein] (n-C14:1) -> 3-oxo-cis-palm-9-eoyl-[acyl-carrier protein] + Acyl carrier protein + CO2 in the cytosol. 3-oxoacyl-[acyl-carrier-protein] synthase (n-C16:1) (EC 2.3.1.41), encoded by WP_070151048.1 or WP_070156262.1.
- 3-oxo-cis-palm-9-eoyl-[acyl-carrier protein] + H+ + NADPH -> (R)-3-hydroxy-cis-palm-9-eoyl-[acyl-carrier protein] + NADP+ in the cytosol. 3-oxoacyl-[acyl-carrier-protein] reductase (n-C16:1) (EC 1.1.1.100), encoded by WP_070151393.1 or WP_070152440.1 or WP_070154132.1 or WP_070154154.1 or WP_070156828.1.
- (R)-3-hydroxy-cis-palm-9-eoyl-[acyl-carrier protein] -> H2O + Trans-3-cis-9-palmitoleoyl-[acyl-carrier protein] in the cytosol. 3-hydroxyacyl-[acyl-carrier-protein] dehydratase (n-C16:1) (EC 4.2.1.61), encoded by WP_070157056.1.
- H+ + NADH + Trans-3-cis-9-palmitoleoyl-[acyl-carrier protein] -> Cis-hexadec-9-enoyl-[acyl-carrier protein] (n-C16:1) + NAD+ in the cytosol. Enoyl-[acyl-carrier-protein] reductase (NADH) (n-C16:1) (EC 1.3.1.9), encoded by WP_070153045.1 or WP_070154396.1.
- H+ + Cis-hexadec-9-enoyl-[acyl-carrier protein] (n-C16:1) + Malonyl-[acyl-carrier protein] -> 3-oxo-cis-vacc-11-enoyl-[acyl-carrier protein] + Acyl carrier protein + CO2 in the cytosol. 3-oxoacyl-[acyl-carrier-protein] synthase (n-C18:1) (EC 2.3.1.179), encoded by WP_070151048.1 or WP_070156262.1.
- 3-oxo-cis-vacc-11-enoyl-[acyl-carrier protein] + H+ + NADPH -> (R)-3-hydroxy-cis-vacc-11-enoyl-[acyl-carrier protein] + NADP+ in the cytosol. 3-oxoacyl-[acyl-carrier-protein] reductase (n-C18:1) (EC 1.1.1.100), encoded by WP_070151393.1 or WP_070152440.1 or WP_070154132.1 or WP_070154154.1 or WP_070156828.1.
- (R)-3-hydroxy-cis-vacc-11-enoyl-[acyl-carrier protein] -> H2O + Trans-3-cis-11-vacceoyl-[acyl-carrier protein] in the cytosol. 3-hydroxyacyl-[acyl-carrier-protein] dehydratase (n-C18:1) (EC 4.2.1.61), encoded by WP_070157056.1.
- H+ + NADH + Trans-3-cis-11-vacceoyl-[acyl-carrier protein] -> NAD+ + Cis-octadec-11-enoyl-[acyl-carrier protein] (n-C18:1) in the cytosol. Enoyl-[acyl-carrier-protein] reductase (NADH) (n-C18:1) (EC 1.3.1.9), encoded by WP_070153045.1 or WP_070154396.1.
- H+ + NADPH + Trans-3-cis-11-vacceoyl-[acyl-carrier protein] -> NADP+ + Cis-octadec-11-enoyl-[acyl-carrier protein] (n-C18:1) in the cytosol. Enoyl-[acyl-carrier-protein] reductase (NADPH) (n-C18:1) (EC 1.3.1.10), encoded by WP_070153045.1.
- Acyl carrier protein + ATP + Hexadecanoate (n-C16:0) -> AMP + Palmitoyl-ACP (n-C16:0ACP) + Diphosphate in the cytosol. Acyl-[acyl-carrier-protein] synthetase  (n-C16:0) (EC 6.2.1.20), encoded by WP_070157702.1.
- Acyl carrier protein + ATP + Hexadecenoate (n-C16:1) -> AMP + Cis-hexadec-9-enoyl-[acyl-carrier protein] (n-C16:1) + Diphosphate in the cytosol. Acyl-[acyl-carrier-protein] synthetase  (n-C16:1), encoded by WP_070157702.1.
- Acyl carrier protein + ATP + Octadecenoate (n-C18:1) -> AMP + Cis-octadec-11-enoyl-[acyl-carrier protein] (n-C18:1) + Diphosphate in the cytosol. Acyl-[acyl-carrier-protein] synthetase  (n-C18:1), encoded by WP_070157702.1.
- Acyl carrier protein + ATP + Octadecanoate (n-C18:0) -> AMP + Octadecanoyl-ACP (n-C18:0ACP) + Diphosphate in the cytosol. Acyl-[acyl-carrier-protein] synthetase  (n-C18:0) (EC 6.2.1.20), encoded by WP_070157702.1.
- Acyl carrier protein + ATP + Dodecanoate (n-C12:0) -> AMP + Dodecanoyl-ACP (n-C12:0ACP) + Diphosphate in the cytosol. Acyl-[acyl-carrier-protein] synthetase  (n-C12:0) (EC 6.2.1.), encoded by WP_070157702.1.
- Acyl carrier protein + ATP + Decanoate (n-C10:0) -> AMP + Decanoyl-ACP (n-C10:0ACP) + Diphosphate in the cytosol. Acyl-[acyl-carrier-protein] synthetase  (n-C10:0) (EC 6.2.1.20), encoded by WP_070157702.1.
- Acyl carrier protein + ATP + Octanoate (n-C8:0) -> AMP + Octanoyl-ACP (n-C8:0ACP) + Diphosphate in the cytosol. Acyl-[acyl-carrier-protein] synthetase  (n-C8:0) (EC 6.2.1.), encoded by WP_070157702.1.
- H+ + NADPH + Trans-3-cis-9-palmitoleoyl-[acyl-carrier protein] -> Cis-hexadec-9-enoyl-[acyl-carrier protein] (n-C16:1) + NADP+ in the cytosol. Enoyl-[acyl-carrier-protein] reductase (NADPH) (n-C16:1) (EC 1.3.1.10), encoded by WP_070153045.1.
- H+ + NADPH + Trans-Hexadec-2-enoyl-[acyl-carrier protein] -> NADP+ + Palmitoyl-ACP (n-C16:0ACP) in the cytosol. Enoyl-[acyl-carrier-protein] reductase (NADPH) (n-C16:0) (EC 1.3.1.10), encoded by WP_070153045.1.
- H+ + NADPH + Trans-Tetradec-2-enoyl-[acyl-carrier protein] -> Myristoyl-ACP (n-C14:0ACP) + NADP+ in the cytosol. Enoyl-[acyl-carrier-protein] reductase (NADPH) (n-C14:0) (EC 2.3.1.86), encoded by WP_070153045.1.
- H+ + NADPH + Trans-Dodec-2-enoyl-[acyl-carrier protein] -> Dodecanoyl-ACP (n-C12:0ACP) + NADP+ in the cytosol. Enoyl-[acyl-carrier-protein] reductase (NADPH) (n-C12:0) (EC 2.3.1.86), encoded by WP_070153045.1.
- H+ + NADPH + Trans-Dec-2-enoyl-[acyl-carrier protein] -> Decanoyl-ACP (n-C10:0ACP) + NADP+ in the cytosol. Enoyl-[acyl-carrier-protein] reductase (NADPH) (n-C10:0) (EC 2.3.1.86), encoded by WP_070153045.1.
- Trans-Dec-2-enoyl-[acyl-carrier protein] <-> Cis-dec-3-enoyl-[acyl-carrier protein] (n-C10:1) in the cytosol. Trans-2-decenoyl-ACP isomerase, encoded by WP_070157056.1.
- Cis-dec-3-enoyl-[acyl-carrier protein] (n-C10:1) + H+ + Malonyl-[acyl-carrier protein] -> 3-oxo-cis-dodec-5-enoyl-[acyl-carrier protein] + Acyl carrier protein + CO2 in the cytosol. 3-oxoacyl-[acyl-carrier-protein] synthase (n-C12:1) (EC 2.3.1.41), encoded by WP_070151048.1 or WP_070156262.1.
- 3-oxo-cis-dodec-5-enoyl-[acyl-carrier protein] + H+ + NADPH -> (R)-3-hydroxy-cis-dodec-5-enoyl-[acyl-carrier protein] + NADP+ in the cytosol. 3-oxoacyl-[acyl-carrier-protein] reductase (n-C12:1) (EC 1.1.1.100), encoded by WP_070151393.1 or WP_070152440.1 or WP_070154132.1 or WP_070154154.1 or WP_070156828.1.
- (R)-3-hydroxy-cis-dodec-5-enoyl-[acyl-carrier protein] -> H2O + Trans-3-cis-5-dodecenoyl-[acyl-carrier protein] in the cytosol. 3-hydroxyacyl-[acyl-carrier-protein] dehydratase (n-C12:1) (EC 4.2.1.61), encoded by WP_070157056.1.
- H+ + NADH + Trans-3-cis-5-dodecenoyl-[acyl-carrier protein] -> Cis-dodec-5-enoyl-[acyl-carrier protein] (n-C12:1) + NAD+ in the cytosol. Enoyl-[acyl-carrier-protein] reductase (NADH) (n-C12:1) (EC 1.3.1.9), encoded by WP_070153045.1 or WP_070154396.1.
- Cis-dodec-5-enoyl-[acyl-carrier protein] (n-C12:1) + H+ + Malonyl-[acyl-carrier protein] -> 3-oxo-cis-myristol-7-eoyl-[acyl-carrier protein] + Acyl carrier protein + CO2 in the cytosol. 3-oxoacyl-[acyl-carrier-protein] synthase (n-C14:1) (EC 2.3.1.41), encoded by WP_070151048.1 or WP_070156262.1.
- 3-oxo-cis-myristol-7-eoyl-[acyl-carrier protein] + H+ + NADPH -> (R)-3-hydroxy-cis-myristol-7-eoyl-[acyl-carrier protein] + NADP+ in the cytosol. 3-oxoacyl-[acyl-carrier-protein] reductase (n-C14:1) (EC 1.1.1.100), encoded by WP_070151393.1 or WP_070152440.1 or WP_070154132.1 or WP_070154154.1 or WP_070156828.1.
- (R)-3-hydroxy-cis-myristol-7-eoyl-[acyl-carrier protein] -> H2O + Trans-3-cis-7-myristoleoyl-[acyl-carrier protein] in the cytosol. 3-hydroxyacyl-[acyl-carrier-protein] dehydratase (n-C14:1) (EC 4.2.1.61), encoded by WP_070157056.1.
- H+ + NADH + Trans-3-cis-7-myristoleoyl-[acyl-carrier protein] -> NAD+ + Cis-tetradec-7-enoyl-[acyl-carrier protein] (n-C14:1) in the cytosol. Enoyl-[acyl-carrier-protein] reductase (NADH) (n-C14:1) (EC 1.3.1.9), encoded by WP_070153045.1 or WP_070154396.1.
- H+ + NADPH + Trans-3-cis-7-myristoleoyl-[acyl-carrier protein] -> NADP+ + Cis-tetradec-7-enoyl-[acyl-carrier protein] (n-C14:1) in the cytosol. Enoyl-[acyl-carrier-protein] reductase (NADPH) (n-C14:1) (EC 1.3.1.10), encoded by WP_070153045.1.
- H+ + NADPH + Trans-3-cis-5-dodecenoyl-[acyl-carrier protein] -> Cis-dodec-5-enoyl-[acyl-carrier protein] (n-C12:1) + NADP+ in the cytosol. Enoyl-[acyl-carrier-protein] reductase (NADPH) (n-C12:1) (EC 1.3.1.10), encoded by WP_070153045.1.
- H+ + NADPH + Trans-Oct-2-enoyl-[acyl-carrier protein] -> NADP+ + Octanoyl-ACP (n-C8:0ACP) in the cytosol. Enoyl-[acyl-carrier-protein] reductase (NADPH) (n-C8:0) (EC 2.3.1.86), encoded by WP_070153045.1.
- H+ + NADPH + Trans-Hex-2-enoyl-[acyl-carrier protein] -> Hexanoyl-ACP (n-C6:0ACP) + NADP+ in the cytosol. Enoyl-[acyl-carrier-protein] reductase (NADPH) (n-C6:0) (EC 2.3.1.86), encoded by WP_070153045.1.
- But-2-enoyl-[acyl-carrier protein] + H+ + NADPH -> Butyryl-ACP (n-C4:0ACP) + NADP+ in the cytosol. Enoyl-[acyl-carrier-protein] reductase (NADPH) (n-C4:0) (EC 2.3.1.86), encoded by WP_070153045.1.
- 2 D-Alanine + ATP <-> ADP + D-Alanyl-D-alanine + H+ + Phosphate in the cytosol. D-alanine-D-alanine ligase (reversible) (EC 6.3.2.4), encoded by WP_070155345.1.
- D-Alanyl-D-alanine + ATP + UDP-N-acetylmuramoyl-L-alanyl-D-gamma-glutamyl-meso-2,6-diaminopimelate -> ADP + H+ + Phosphate + UDP-N-acetylmuramoyl-L-alanyl-D-glutamyl-meso-2,6-diaminopimeloyl-D-alanyl-D-alanine in the cytosol. UDP-N-acetylmuramoyl-L-alanyl-D-glutamyl-meso-2,6-diaminopimeloyl-D-alanyl-D-alanine synthetase (EC 6.3.2.10), encoded by WP_070155331.1.
- Undecaprenyl phosphate + UDP-N-acetylmuramoyl-L-alanyl-D-glutamyl-meso-2,6-diaminopimeloyl-D-alanyl-D-alanine -> Undecaprenyl-diphospho-N-acetylmuramoyl-L-alanyl-D-glutamyl-meso-2,6-diaminopimeloyl-D-alanyl-D-alanine + UMP in the cytosol. Phospho-N-acetylmuramoyl-pentapeptide-transferase (meso-2,6-diaminopimelate) (EC 2.7.8.13), encoded by WP_070155333.1.
- UDP-N-acetyl-D-glucosamine + Undecaprenyl-diphospho-N-acetylmuramoyl-L-alanyl-D-glutamyl-meso-2,6-diaminopimeloyl-D-alanyl-D-alanine -> H+ + Undecaprenyl-diphospho-N-acetylmuramoyl-(N-acetylglucosamine)-L-ala-D-glu-meso-2,6-diaminopimeloyl-D-ala-D-ala + UDP in the cytosol. UDP-N-acetylglucosamine-N-acetylmuramyl-(pentapeptide)pyrophosphoryl-undecaprenol N-acetylglucosamine transferase (EC 2.4.1.227), encoded by WP_070155337.1.
- Ethanolamine -> Acetaldehyde + Ammonium in the cytosol. Ethanolamine ammonia-lyase (EC 4.3.1.7), no gene assigned.
- ATP [cytosol] + CoA [cytosol] + Decanoate (n-C10:0) [periplasm] + H+ [periplasm] -> AMP [cytosol] + Decanoyl-CoA (n-C10:0CoA) [cytosol] + H+ [cytosol] + Diphosphate [cytosol]. Fatty-acid-CoA ligase (decanoate transport via vectoral Co-A coupling), encoded by WP_070152379.1 or WP_070154025.1 or WP_070154038.1 or WP_070154639.1 or WP_070154809.1 or WP_070156953.1.
- Decanoyl-CoA (n-C10:0CoA) + H2O -> CoA + Decanoate (n-C10:0) + H+ in the cytosol. Fatty-acid-CoA thioesterase (decanoate) (EC 3.1.2.2), encoded by WP_083276674.1.
- ATP [cytosol] + CoA [cytosol] + Dodecanoate (n-C12:0) [periplasm] + H+ [periplasm] -> AMP [cytosol] + Dodecanoyl-CoA (n-C12:0CoA) [cytosol] + H+ [cytosol] + Diphosphate [cytosol]. Fatty-acid-CoA ligase (dodecanoate transport via vectoral Co-A coupling), encoded by WP_070152379.1 or WP_070154025.1 or WP_070154038.1 or WP_070154639.1 or WP_070154809.1 or WP_070156953.1.
- Dodecanoyl-CoA (n-C12:0CoA) + H2O -> CoA + Dodecanoate (n-C12:0) + H+ in the cytosol. Fatty-acid-CoA thioesterase (dodecanoate) (EC 3.1.2.2), encoded by WP_083276674.1.
- ATP [cytosol] + CoA [cytosol] + H+ [periplasm] + Tetradecanoate (n-C14:0) [periplasm] -> AMP [cytosol] + H+ [cytosol] + Diphosphate [cytosol] + Tetradecanoyl-CoA (n-C14:0CoA) [cytosol]. Fatty-acid-CoA ligase (tetradecanoate transport via vectoral Co-A coupling), encoded by WP_070152379.1 or WP_070154025.1 or WP_070154038.1 or WP_070154639.1 or WP_070154809.1 or WP_070156953.1.
- H2O + Tetradecanoyl-CoA (n-C14:0CoA) -> CoA + H+ + Tetradecanoate (n-C14:0) in the cytosol. Fatty-acid-CoA thioesterase (tetradecanoate) (EC 3.1.2.2), encoded by WP_070153351.1 or WP_083276674.1.
- ATP [cytosol] + CoA [cytosol] + H+ [periplasm] + Tetradecenoate (n-C14:1) [periplasm] -> AMP [cytosol] + H+ [cytosol] + Diphosphate [cytosol] + Tetradecenoyl-CoA (n-C14:1CoA) [cytosol]. Fatty-acid-CoA ligase (tetradecenoate transport via vectoral Co-A coupling), encoded by WP_070152379.1 or WP_070154025.1 or WP_070154038.1 or WP_070154809.1 or WP_070156953.1.
- H2O + Tetradecenoyl-CoA (n-C14:1CoA) -> CoA + H+ + Tetradecenoate (n-C14:1) in the cytosol. Fatty-acid-CoA thioesterase (tetradecenoate), encoded by WP_083276674.1.
- ATP [cytosol] + CoA [cytosol] + H+ [periplasm] + Hexadecanoate (n-C16:0) [periplasm] -> AMP [cytosol] + H+ [cytosol] + Palmitoyl-CoA (n-C16:0CoA) [cytosol] + Diphosphate [cytosol]. Fatty-acid-CoA ligase (hexadecanoate transport via vectoral Co-A coupling), encoded by WP_070152379.1 or WP_070154025.1 or WP_070154038.1 or WP_070154639.1 or WP_070154809.1 or WP_070156953.1.
- H2O + Palmitoyl-CoA (n-C16:0CoA) -> CoA + H+ + Hexadecanoate (n-C16:0) in the cytosol. Fatty-acid-CoA thioesterase (hexadecanoate) (EC 3.1.2.22), encoded by WP_070153351.1 or WP_083276674.1.
- ATP [cytosol] + CoA [cytosol] + H+ [periplasm] + Hexadecenoate (n-C16:1) [periplasm] -> AMP [cytosol] + H+ [cytosol] + Hexadecenoyl-CoA (n-C16:1CoA) [cytosol] + Diphosphate [cytosol]. Fatty-acid-CoA ligase (hexadecenoate transport via vectoral Co-A coupling), encoded by WP_070152379.1 or WP_070154025.1 or WP_070154038.1 or WP_070154809.1 or WP_070156953.1.
- H2O + Hexadecenoyl-CoA (n-C16:1CoA) -> CoA + H+ + Hexadecenoate (n-C16:1) in the cytosol. Fatty-acid-CoA thioesterase (hexadecenoate), encoded by WP_070153351.1 or WP_083276674.1.
- ATP [cytosol] + CoA [cytosol] + H+ [periplasm] + Octadecanoate (n-C18:0) [periplasm] -> AMP [cytosol] + H+ [cytosol] + Diphosphate [cytosol] + Stearoyl-CoA (n-C18:0CoA) [cytosol]. Fatty-acid-CoA ligase (octadecanoate transport via vectoral Co-A coupling), encoded by WP_070152379.1 or WP_070154025.1 or WP_070154038.1 or WP_070154809.1 or WP_070156953.1.
- H2O + Stearoyl-CoA (n-C18:0CoA) -> CoA + H+ + Octadecanoate (n-C18:0) in the cytosol. Fatty-acid-CoA thioesterase (octadecanoate) (EC 3.1.2.2), encoded by WP_083276674.1.
- ATP [cytosol] + CoA [cytosol] + H+ [periplasm] + Octadecenoate (n-C18:1) [periplasm] -> AMP [cytosol] + H+ [cytosol] + Octadecenoyl-CoA (n-C18:1CoA) [cytosol] + Diphosphate [cytosol]. Fatty-acid-CoA ligase (octadecenoate transport via vectoral Co-A coupling), encoded by WP_070152379.1 or WP_070154025.1 or WP_070154038.1 or WP_070154809.1 or WP_070156953.1.
- H2O + Octadecenoyl-CoA (n-C18:1CoA) -> CoA + H+ + Octadecenoate (n-C18:1) in the cytosol. Fatty-acid-CoA thioesterase (octadecenoate), encoded by WP_083276674.1.
- ATP [cytosol] + CoA [cytosol] + H+ [periplasm] + Hexanoate (n-C6:0) [periplasm] -> AMP [cytosol] + H+ [cytosol] + Hexanoyl-CoA (n-C6:0CoA) [cytosol] + Diphosphate [cytosol]. Fatty-acid-CoA ligase (hexanoate transport via vectoral Co-A coupling), encoded by WP_070152379.1 or WP_070154025.1 or WP_070154038.1 or WP_070154639.1 or WP_070154809.1 or WP_070156953.1.
- H2O + Hexanoyl-CoA (n-C6:0CoA) -> CoA + H+ + Hexanoate (n-C6:0) in the cytosol. Fatty-acid-CoA thioesterase (hexanoate), encoded by WP_083276674.1.
- ATP [cytosol] + CoA [cytosol] + H+ [periplasm] + Octanoate (n-C8:0) [periplasm] -> AMP [cytosol] + H+ [cytosol] + Octanoyl-CoA (n-C8:0CoA) [cytosol] + Diphosphate [cytosol]. Fatty-acid-CoA ligase (octanoate transport via vectoral Co-A coupling), encoded by WP_070152379.1 or WP_070154025.1 or WP_070154038.1 or WP_070154639.1 or WP_070154809.1 or WP_070156953.1.
- H2O + Octanoyl-CoA (n-C8:0CoA) -> CoA + H+ + Octanoate (n-C8:0) in the cytosol. Fatty-acid-CoA thioesterase (octanoate), encoded by WP_083276674.1.
- Acetyl-CoA + D-Glucosamine 1-phosphate -> N-Acetyl-D-glucosamine 1-phosphate + CoA + H+ in the cytosol. Glucosamine-1-phosphate N-acetyltransferase (EC 2.3.1.157), encoded by WP_083276626.1.
- N-Acetyl-D-glucosamine 1-phosphate + H+ + UTP -> Diphosphate + UDP-N-acetyl-D-glucosamine in the cytosol. UDP-N-acetylglucosamine diphosphorylase (EC 2.7.7.23), encoded by WP_083276626.1.
- Phosphoenolpyruvate + UDP-N-acetyl-D-glucosamine -> Phosphate + UDP-N-acetyl-3-O-(1-carboxyvinyl)-D-glucosamine in the cytosol. UDP-N-acetylglucosamine 1-carboxyvinyltransferase (EC 2.5.1.7), encoded by WP_070157384.1.
- H+ + NADPH + UDP-N-acetyl-3-O-(1-carboxyvinyl)-D-glucosamine -> NADP+ + UDP-N-acetylmuramate in the cytosol. UDP-N-acetylenolpyruvoylglucosamine reductase (EC 1.3.1.98), encoded by WP_070155343.1.
- L-Alanine + ATP + UDP-N-acetylmuramate -> ADP + H+ + Phosphate + UDP-N-acetylmuramoyl-L-alanine in the cytosol. UDP-N-acetylmuramoyl-L-alanine synthetase (EC 6.3.2.8), encoded by WP_070155339.1.
- ATP + D-Glutamate + UDP-N-acetylmuramoyl-L-alanine -> ADP + H+ + Phosphate + UDP-N-acetylmuramoyl-L-alanyl-D-glutamate in the cytosol. UDP-N-acetylmuramoyl-L-alanyl-D-glutamate synthetase (EC 6.3.2.9), encoded by WP_070155335.1.
- Meso-2,6-Diaminoheptanedioate + ATP + UDP-N-acetylmuramoyl-L-alanyl-D-glutamate -> ADP + H+ + Phosphate + UDP-N-acetylmuramoyl-L-alanyl-D-gamma-glutamyl-meso-2,6-diaminopimelate in the cytosol. UDP-N-acetylmuramoyl-L-alanyl-D-glutamyl-meso-2,6-diaminopimelate synthetase (EC 6.3.2.13), encoded by WP_070155329.1.
- CTP + D-Glucose 1-phosphate + H+ <-> Diphosphate + CDP-glucose in the cytosol. Alpha-D-glucose cytidylyltransferase (EC 2.7.7.33), encoded by WP_070155085.1.
- CDP-glucose -> H2O + CDP-4-dehydro-6-deoxy-D-glucose in the cytosol. CDP glucose 4 6 dehydratase (EC 4.2.1.45), no gene assigned.
- H+ + NADH + CDP-4-dehydro-6-deoxy-D-glucose -> H2O + NAD+ + CDP-4-dehydro-3-6-dideoxy-D-glucose in the cytosol. CDP 4 dehydro 6 deoxyglucose reductase, no gene assigned.
- H+ + NADH + CDP-4-dehydro-3-6-dideoxy-D-glucose -> NAD+ + CDP-abequose in the cytosol. CDP abequose synthase, no gene assigned.
- CDP-abequose + Undecaprenyl diphosphate galactose-rhamnose-mannose -> CDP + H+ + Undecaprenyl diphosphate galactose-rhamnose-mannose-abequose in the cytosol. Abequosyl transferase, no gene assigned.
- Acetyl-CoA + Undecaprenyl diphosphate galactose-rhamnose-mannose-abequose -> CoA + Undecaprenyl diphosphate galactose-rhamnose-mannose-abequose-acetyl in the cytosol. O-antigen Acetyl-Transferase, no gene assigned.
- DTTP + D-Glucose 1-phosphate + H+ -> DTDPglucose + Diphosphate in the cytosol. Glucose-1-phosphate thymidylyltransferase (EC 2.7.7.24), encoded by WP_070155085.1 or WP_070155879.1.
- DTDPglucose -> DTDP-4-dehydro-6-deoxy-D-glucose + H2O in the cytosol. DTDPglucose 4,6-dehydratase (EC 4.2.1.46), encoded by WP_070155876.1 or WP_070156700.1 or WP_070157151.1.
- DTDP-4-dehydro-6-deoxy-D-glucose -> DTDP-4-dehydro-6-deoxy-L-mannose in the cytosol. DTDP-4-dehydrorhamnose 3,5-epimerase (EC 5.1.3.13), encoded by WP_070155081.1 or WP_070155966.1.
- DTDP-4-dehydro-6-deoxy-L-mannose + H+ + NADPH -> DTDP-L-rhamnose + NADP+ in the cytosol. DTDP-4-dehydrorhamnose reductase (EC 1.1.1.133), encoded by WP_070155877.1.
- DTDP-L-rhamnose + Undecaprenyl diphosphate galactose -> DTDP + H+ + Undecaprenyl diphosphate galactose-rhamnose in the cytosol. Rhamnosyl transferase, no gene assigned.
- GDP-D-mannose + Undecaprenyl diphosphate galactose-rhamnose -> GDP + H+ + Undecaprenyl diphosphate galactose-rhamnose-mannose in the cytosol. Mannosyl transferase, no gene assigned.
- D-Glucose 1-phosphate + H+ + UTP -> Diphosphate + UDPglucose in the cytosol. UTP-glucose-1-phosphate uridylyltransferase (irreversible) (EC 2.7.7.9), encoded by WP_070157965.1.
- H2O + 2 NAD+ + UDPglucose -> 3 H+ + 2 NADH + UDP-D-glucuronate in the cytosol. UDPglucose 6-dehydrogenase (EC 1.1.1.22), encoded by WP_070155951.1.
- D-Fructose 6-phosphate + L-Glutamine -> D-Glucosamine 6-phosphate + L-Glutamate in the cytosol. Glutamine-fructose-6-phosphate transaminase (EC 2.6.1.16), encoded by WP_070156212.1.
- D-Glucosamine 1-phosphate <-> D-Glucosamine 6-phosphate in the cytosol. Phosphoglucosamine mutase (EC 5.4.2.10), encoded by WP_070158258.1.
- D-Glutamate <-> L-Glutamate in the cytosol. Glutamate racemase (EC 5.1.1.3), encoded by WP_070155433.1.
- H2O + 1D-myo-Inositol 1-phosphate -> Myo-Inositol + Phosphate in the cytosol. Myo-inositol 1-phosphatase (EC 3.1.3.25), encoded by WP_070153524.1 or WP_070157346.1.
- H2O + Undecaprenyl diphosphate -> H+ + Phosphate + Undecaprenyl phosphate in the cytosol. Undecaprenyl-diphosphatase, encoded by WP_070156095.1.
- 2 H+ + Undecaprenyl phosphate + UDPgalactose -> UMP + Undecaprenyl diphosphate galactose in the cytosol. Undecaprenol-phosphate galactosephosphotransferase, no gene assigned.
- H2O + Undecaprenyl diphosphate -> H+ + Phosphate + Undecaprenyl phosphate in the extracellular space. Undecaprenyl-diphosphatase (periplasm), encoded by WP_070156095.1.
- GDP-D-mannose + H2O -> GMP + 2 H+ + D-Mannose 1-phosphate in the cytosol. GDP-mannose phyrophosphatase (EC 3.6.1.21), no gene assigned.
- GDP + H+ + D-Mannose 1-phosphate -> GDP-D-mannose + Phosphate in the cytosol. Mannose-1-phosphate guanylyltransferase (GDP) (EC 2.7.7.22), encoded by WP_070153363.1 or WP_070155974.1.

Subsystem: Cell Envelope Biosynthesis